EMBL GEMs Litoreibacter albidus DSM 26922: Murein Biosynthesis
Organism: Litoreibacter albidus DSM 26922
12 reactions and 10 genes.
The model file names no subsystems; reactions are grouped by the subsystem or pathway that their identifiers have in BiGG, VMH, KEGG or MetaCyc, so a group may be only a fragment of its pathway.

reaction | equation | compartment | EC | gene rule | PMID
MDDCP5pp: Murein D,D-carboxypeptidase (murein5p3p) (periplasm) | H2O + Two linked disacharide pentapeptide and tripeptide murein units (uncrosslinked, middle of chain) => D-Alanine + Two linked disacharide tetrapeptide and tripeptide murein units (uncrosslinked, middle of chain) | periplasm | 3.4.16.4 | WP_089944741.1 or WP_089947565.1 or WP_089948273.1 | -
MLDCP2Bpp: Murein L,D-carboxypeptidase (murein4p3p) (periplasm) | H2O + Two linked disacharide tetrapeptide and tripeptide murein units (uncrosslinked, middle of chain) => D-Alanine + Two linked disacharide tripeptide murein units (uncrosslinked, middle of chain) | periplasm | 3.4.17.13 | - | -
MPTG: Murein polymerizing transglycosylase | 2 Undecaprenyl-diphospho-N-acetylmuramoyl-(N-acetylglucosamine)-L-ala-D-glu-meso-2,6-diaminopimeloyl-D-ala-D-ala [cytosol] => 2 H+ [cytosol] + 2 Undecaprenyl diphosphate [cytosol] + Two linked disacharide pentapeptide murein units (uncrosslinked, middle of chain) [periplasm] | several | - | WP_089946410.1 or WP_089946644.1 or WP_089946785.1 or WP_089947789.1 or (WP_089946644.1 and WP_089947294.1) | -
MCTP1App: Murein crosslinking transpeptidase 1A:(A2pm->D-ala) (periplasm) | Two linked disacharide pentapeptide murein units (uncrosslinked, middle of chain) => D-Alanine + Two disacharide linked murein units, pentapeptide crosslinked tetrapeptide (A2pm->D-ala) (middle of chain) | periplasm | - | WP_089946036.1 | -
MDDCP1pp: Murein D,D-carboxypeptidase (murein5px4p) (periplasm) | H2O + Two disacharide linked murein units, pentapeptide crosslinked tetrapeptide (A2pm->D-ala) (middle of chain) => D-Alanine + Two disacharide linked murein units, tetrapeptide corsslinked tetrapeptide (A2pm->D-ala) (middle of chain) | periplasm | 3.4.16.4 | WP_089944741.1 or WP_089947565.1 or WP_089948273.1 | -
MCTP1Bpp: Murein crosslinking transpeptidase 1B:(A2pm->A2pm) (periplasm) | Two linked disacharide pentapeptide murein units (uncrosslinked, middle of chain) => D-Alanyl-D-alanine + Two disacharide linked murein units, pentapeptide corsslinked tripeptide (A2pm->A2pm) (middle of chain) | periplasm | - | WP_089946036.1 | -
MDDCP3pp: Murein D,D-carboxypeptidase (murein5p5p) (periplasm) | H2O + Two linked disacharide pentapeptide murein units (uncrosslinked, middle of chain) => D-Alanine + Two linked disacharide pentapeptide and tetrapeptide murein units (uncrosslinked, middle of chain) | periplasm | 3.4.16.4 | WP_089944741.1 or WP_089947565.1 or WP_089948273.1 | -
MDDCP4pp: Murein D,D-carboxypeptidase (murein5p4p) (periplasm) | H2O + Two linked disacharide pentapeptide and tetrapeptide murein units (uncrosslinked, middle of chain) => D-Alanine + Two linked disacharide tetrapeptide murein units (uncrosslinked, middle of chain) | periplasm | 3.4.16.4 | WP_089944741.1 or WP_089947565.1 or WP_089948273.1 | -
MLDCP1Bpp: Murein L,D-carboxypeptidase (murein4p4p) (periplasm) | H2O + Two linked disacharide tetrapeptide murein units (uncrosslinked, middle of chain) => D-Alanine + Two linked disacharide tetrapeptide and tripeptide murein units (uncrosslinked, middle of chain) | periplasm | 3.4.17.13 | - | -
MPTG2: Murein polymerizing transglycosylase 2 (three linked units) | Undecaprenyl-diphospho-N-acetylmuramoyl-(N-acetylglucosamine)-L-ala-D-glu-meso-2,6-diaminopimeloyl-D-ala-D-ala [cytosol] + Two linked disacharide pentapeptide murein units (uncrosslinked, middle of chain) [periplasm] => H+ [cytosol] + Undecaprenyl diphosphate [cytosol] + Three linked disacharide pentapeptide murein units (uncrosslinked, middle of chain) [periplasm] | several | - | WP_089946632.1 or WP_089946644.1 or (WP_089946644.1 and WP_089947294.1) | -
MCTP2App: Murein crosslinking transpeptidase 1A:(A2pm->D-ala) (periplasm) | Three linked disacharide pentapeptide murein units (uncrosslinked, middle of chain) => 2 D-Alanine + Three disacharide linked murein units (pentapeptide crosslinked tetrapeptide (A2pm->D-ala) tetrapeptide corsslinked tetrapeptide (A2pm->D-ala)) (middle of chain) | periplasm | - | WP_089946036.1 | -
MDDCP2pp: Murein D,D-carboxypeptidase (murein5px4px4p) (periplasm) | H2O + Three disacharide linked murein units (pentapeptide crosslinked tetrapeptide (A2pm->D-ala) tetrapeptide corsslinked tetrapeptide (A2pm->D-ala)) (middle of chain) => D-Alanine + Three disacharide linked murein units (tetrapeptide crosslinked tetrapeptide (A2pm->D-ala) & tetrapeptide corsslinked tetrapeptide (A2pm->D-ala)) (middle of chain) | periplasm | 3.4.16.4 | WP_089944741.1 or WP_089947565.1 or WP_089948273.1 | -

Genes: WP_089946036.1, WP_089944741.1, WP_089947565.1, WP_089948273.1, WP_089946410.1, WP_089946644.1, WP_089946785.1, WP_089947789.1, WP_089947294.1, WP_089946632.1